Phosphatidylethanolamine biosynthesis in Leeuwenhoekiella blandensis MED217

Class: Phospholipid metabolism. Proteins placed by automatic annotation (unreviewed entries).

Sub-pathway: phosphatidylethanolamine from CDP-diacylglycerol
Step 2 of 2: phosphatidylserine decarboxylase (EC 4.1.1.65). Genes: psd (MED217_15355, A3XG17)
  a 1,2-diacyl-sn-glycero-3-phospho-L-serine + H(+) = a 1,2-diacyl-sn-glycero-3-phosphoethanolamine + CO2 [RHEA:20828]
